FMN biosynthesis in Mesorhizobium hawassense

Class: Cofactor biosynthesis. Proteins placed by automatic annotation (unreviewed entries).

Sub-pathway: FMN from riboflavin (ATP route)
Step 1 of 1: riboflavin kinase (EC 2.7.1.26); FAD synthase (EC 2.7.7.2). Genes: DPM33_13400 (A0A330HSE5)
  riboflavin + ATP = FMN + ADP + H(+) [RHEA:14357]
  FMN + ATP + H(+) = FAD + diphosphate [RHEA:17237]
